Chromatin organisation > nucleosome remodeling > SWI/SNF chromatin remodeling complexes
Calamus simplicifolius, MapMan bin assignment (PLAZA 5.0)

Identifier: 12.4.1
Parent bin: Chromatin organisation > nucleosome remodeling
Child terms with annotated genes: Chromatin organisation > nucleosome remodeling > SWI/SNF chromatin remodeling complexes > core modules (20); Chromatin organisation > nucleosome remodeling > SWI/SNF chromatin remodeling complexes > BAF-type modules (11); Chromatin organisation > nucleosome remodeling > SWI/SNF chromatin remodeling complexes > plant-specific components (25)

Chromatin organisation > nucleosome remodeling > SWI/SNF chromatin remodeling complexes > core modules (20):
CALSI_Maker00044137, CALSI_Maker00024227, CALSI_Maker00046606, CALSI_Maker00005081, CALSI_Maker00044825, CALSI_Maker00019561, CALSI_Maker00010121, CALSI_Maker00010406, CALSI_Maker00019695, CALSI_Maker00024824, CALSI_Maker00011393, CALSI_Maker00008212, CALSI_Maker00022366, CALSI_Maker00007027, CALSI_Maker00004233, CALSI_Maker00043252, CALSI_Maker00017508, CALSI_Maker00019523, CALSI_Maker00021679, CALSI_Maker00043255

Chromatin organisation > nucleosome remodeling > SWI/SNF chromatin remodeling complexes > BAF-type modules (11):
CALSI_Maker00003599, CALSI_Maker00010853, CALSI_Maker00025142, CALSI_Maker00025381, CALSI_Maker00026415, CALSI_Maker00027652, CALSI_Maker00030311, CALSI_Maker00030448, CALSI_Maker00033768, CALSI_Maker00044778, CALSI_Maker00049447

Chromatin organisation > nucleosome remodeling > SWI/SNF chromatin remodeling complexes > plant-specific components (25):
CALSI_Maker00002868, CALSI_Maker00004504, CALSI_Maker00008954, CALSI_Maker00014630, CALSI_Maker00016325, CALSI_Maker00017835, CALSI_Maker00018549, CALSI_Maker00018560, CALSI_Maker00019551, CALSI_Maker00019995, CALSI_Maker00021604, CALSI_Maker00021711, CALSI_Maker00028421, CALSI_Maker00031036, CALSI_Maker00036830, CALSI_Maker00040087, CALSI_Maker00040117, CALSI_Maker00041759, CALSI_Maker00043319, CALSI_Maker00043320, CALSI_Maker00046533, CALSI_Maker00048902, CALSI_Maker00050219, CALSI_Maker00050220, CALSI_Maker00050249
